Organism: Arabidopsis thaliana
Source: MapMan bin assignment (PLAZA 5.0)

Genes assigned to this bin (1):
- BAS1 (Cytochrome P450 superfamily protein)

MapMan bin: Phytohormone action > brassinosteroid > conjugation and degradation > brassinosteroid hydroxylase (CYP72B)
Identifier: 11.3.3.2
Parent bin: Phytohormone action > brassinosteroid > conjugation and degradation
